# Integrated stress response (ISR) signaling pathway - Pseudomonas lalucatii
KEGG pathway plau04156
Organism: Pseudomonas lalucatii (Prokaryotes > Bacteria > other Gammaproteobacteria > Pseudomonas)
Projected from a reference pathway through KEGG orthologs, so not all of it need apply to this organism.
Only part of this genome's gene assignments is listed here.
Class: Cellular Processes > Cell growth and death

## Genes
* groL (I0D68_14245): (GenBank) chaperonin GroEL [K04077; EC 5.6.1.7]
* htpG (I0D68_20995): molecular chaperone HtpG [K04079]
